Poly-(R)-3-hydroxybutanoate biosynthesis in Halostagnicola kamekurae

Class: Biopolymer metabolism. Proteins placed by automatic annotation (unreviewed entries).

Other members. Genes: SAMN04488556_1216 (A0A1I6QEA3), SAMN04488556_1215 (A0A1I6QEP5)
